One subsystem of EMBL GEMs Lysobacter concretionis Ko07 DSM 16239, a genome-scale metabolic model of Lysobacter concretionis Ko07 DSM 16239: 5 reactions and 2 genes.
The model file names no subsystems; reactions are grouped by the subsystem or pathway that their identifiers have in BiGG, VMH, KEGG or MetaCyc, so a group may be only a fragment of its pathway.

- FADH2 + O2 + 4-Hydroxyphenylacetate => FAD + H2O + 3-4-Dihydroxyphenylacetate in the cytosol. 4 hydroxyphenylacetate 3 monooxygenase FADH2 (EC 1.14.14.9), no gene assigned.
- O2 + 3-4-Dihydroxyphenylacetate => H+ + 2-Hydroxy-5-carboxymethylmuconate-Semialdehyde in the cytosol. 3 4 dihydroxyphenylacetate 2 3 dioxygenase (EC 1.13.11.15), no gene assigned.
- H2O + NAD+ + 2-Hydroxy-5-carboxymethylmuconate-Semialdehyde => 2 H+ + NADH + 5-Carboxymethyl-2-hydroxymuconate in the cytosol. 4 carboxy 2 hydroxymuconate 6 semialdehyde dehydrogenase (EC 1.2.1.60), encoded by WP_036193396.1.
- 5-Carboxymethyl-2-hydroxymuconate => 5-Carboxy-2-oxohept-3-enedioate in the cytosol. 5 carboxymethyl 2 hydroxymuconate delta isomerase (EC 5.3.3.10), no gene assigned.
- H+ + 5-Carboxy-2-oxohept-3-enedioate => CO2 + 2-Hydroxyhepta-2-4-dienedioate in the cytosol. 5 carboxy 2 oxohept 3 enedioate decarboxylation, encoded by WP_036194143.1.

Genes: WP_036193396.1, WP_036194143.1

Subsystem: 4 hydroxyphenylacetate catabolism